CTP biosynthesis via de novo pathway in Leucothrix arctica

Class: Pyrimidine metabolism. Proteins placed by automatic annotation (unreviewed entries).

Sub-pathway: UDP from UMP (UMPK route)
Step 1 of 1: UMP kinase (EC 2.7.4.22). Genes: pyrH (DKT75_04890, A0A317CIT6)
  UMP + ATP = UDP + ADP [RHEA:24400]

Sub-pathway: CTP from UDP
Step 2 of 2: CTP synthase (glutamine hydrolyzing) (EC 6.3.4.2). Genes: pyrG (DKT75_10945, A0A317CHW5)
  UTP + L-glutamine + ATP + H2O = CTP + L-glutamate + ADP + phosphate + 2 H(+) [RHEA:26426]
  UTP + NH4(+) + ATP = CTP + ADP + phosphate + 2 H(+) [RHEA:16597]
  L-glutamine + H2O = L-glutamate + NH4(+) [RHEA:15889]
